Organism: Actinidia chinensis
Source: MapMan bin assignment (PLAZA 5.0)

Genes assigned to this bin (1):
- Actinidia05612

MapMan bin: Cell cycle organisation > mitosis and meiosis > sister chromatid separation > cohesin establishment > cohesin cofactor (WAPL)
Identifier: 13.3.4.3.1
Parent bin: Cell cycle organisation > mitosis and meiosis > sister chromatid separation > cohesin establishment
